Glycogen biosynthesis in Devosia geojensis

Class: Glycan biosynthesis. Proteins placed by automatic annotation (unreviewed entries).

Member: glucose-1-phosphate adenylyltransferase (EC 2.7.7.27). Genes: glgC (VE25_05070, A0A0F5FW64)
  alpha-D-glucose 1-phosphate + ATP + H(+) = ADP-alpha-D-glucose + diphosphate [RHEA:12120]
Member: starch synthase (EC 2.4.1.21). Genes: glgA (VE25_05075, A0A0F5FVJ0)
  [(1->4)-alpha-D-glucosyl](n) + ADP-alpha-D-glucose = [(1->4)-alpha-D-glucosyl](n+1) + ADP + H(+) [RHEA:18189]
Other members. Genes: glgB (VE25_05065, A0A0F5FVC4)
